Organism: Erythrobacter sanguineus. Proteins placed by automatic annotation (unreviewed entries).

Member: magnesium-protoporphyrin IX monomethyl ester (oxidative) cyclase (EC 1.14.13.81). Genes: acsF (SAMN02745193_00671, A0A1M7RYU6)
  Mg-protoporphyrin IX 13-monomethyl ester + 3 NADPH + 3 O2 + 2 H(+) = 3,8-divinyl protochlorophyllide a + 3 NADP(+) + 5 H2O [RHEA:33235]
Member: 3,8-divinyl protochlorophyllide a 8-vinyl-reductase (NADPH) (EC 1.3.1.75). Genes: SAMN02745193_02072 (A0A1M7SNE0)
  protochlorophyllide a + NADP(+) = 3,8-divinyl protochlorophyllide a + NADPH + H(+) [RHEA:48884]

Pathway: chlorophyll biosynthesis (porphyrin-containing compound metabolism) in Erythrobacter sanguineus.
